A KEGG organism pathway
Organism: Xanthomonas indica (Prokaryotes > Bacteria > other Gammaproteobacteria > Xanthomonas)
The steps and any description are KEGG's general ones. This genome's genes are matched to them by orthology.
Only part of this genome's gene assignments is listed here.

## Genes
- ligA (Q7W82_14310): DNA ligase (NAD+) [K01972; EC 6.5.1.2]
- polA (Q7W82_03745): DNA polymerase I [K02335; EC 2.7.7.7]
- uvrB (Q7W82_15510): excinuclease ABC subunit B [K03702]
- uvrC (Q7W82_11425): excinuclease ABC subunit C [K03703]
- mfd (Q7W82_10650): transcription-repair coupling factor (superfamily II helicase) [K03723; EC 5.6.2.4]

This pathway is Nucleotide excision repair - Xanthomonas indica.
KEGG pathway xin03420
Class: Genetic Information Processing > Replication and repair

Nucleotide excision repair (NER) is a mechanism to recognize and repair bulky DNA damage caused by compounds, environmental carcinogens, and exposure to UV-light. In humans hereditary defects in the NER pathway are linked to at least three diseases: xeroderma pigmentosum (XP), Cockayne syndrome (CS), and trichothiodystrophy (TTD). The repair of damaged DNA involves at least 30 polypeptides within two different sub-pathways of NER known as transcription-coupled repair (TCR-NER) and global genome repair (GGR-NER). TCR refers to the expedited repair of lesions located in the actively transcribed strand of genes by RNA polymerase II (RNAP II). In GGR-NER the first step of damage recognition involves XPC-hHR23B complex together with XPE complex (in prokaryotes, uvrAB complex). The following steps of GGR-NER and TCR-NER are similar.
